K4CWR3
Organism: Solanum lycopersicum

Receptors in cell-cell communication lists:
Solyc03g043710.1: listed by PlantPhoneDB; from orthologs